Organism: Chthonomonas calidirosea T49. Proteins placed by automatic annotation (unreviewed entries).

Sub-pathway: L-threonine from L-aspartate
Step 1 of 5: aspartate kinase (EC 2.7.2.4). Genes: CCALI_00510 (S0EX31)
  L-aspartate + ATP = 4-phospho-L-aspartate + ADP [RHEA:23776]
Step 2 of 5: aspartate-semialdehyde dehydrogenase (EC 1.2.1.11). Genes: asd (CCALI_02467, S0EWX7)
  L-aspartate 4-semialdehyde + phosphate + NADP(+) = 4-phospho-L-aspartate + NADPH + H(+) [RHEA:24284]
Step 3 of 5: homoserine dehydrogenase (EC 1.1.1.3). Genes: CCALI_00887 (S0EY13)
  L-homoserine + NADP(+) = L-aspartate 4-semialdehyde + NADPH + H(+) [RHEA:15761]
Step 5 of 5: threonine synthase (EC 4.2.3.1). Genes: CCALI_00394 (S0ESH0)
  O-phospho-L-homoserine + H2O = L-threonine + phosphate [RHEA:10840]

Pathway: L-threonine biosynthesis (amino-acid biosynthesis) in Chthonomonas calidirosea T49.
